One subsystem of Gut microbiome atlas model msp_0510, a genome-scale metabolic model of [Clostridium] glycyrrhizinilyticum (metagenomic species pangenome msp_0510): 3 reactions.
The model file names no subsystems; reactions are grouped by the subsystem or pathway that their identifiers have in BiGG, VMH, KEGG or MetaCyc, so a group may be only a fragment of its pathway.

1. myo-Inositol 1-phosphate phosphahydrolase, EC 3.1.3.25
   H2O + Inositol 1-phosphate -> Phosphate + H+ + L-Inositol  (cytosol)

2. myo-Inositol 4-phosphate phosphahydrolase, EC 3.1.3.25
   H2O + Inositol 4-phosphate -> Phosphate + H+ + L-Inositol  (cytosol)

3. 2,4,6/3,5-Pentahydroxycyclohexanone hydro-lyase, EC 4.2.1.44
   2-Inosose -> H2O + DKDI  (cytosol)

Subsystem: Inositol phosphate metabolism